Organism: Geodermatophilus tzadiensis. Proteins placed by automatic annotation (unreviewed entries).

Sub-pathway: L-seryl-tRNA(Sec) from L-serine and tRNA(Sec)
Step 1 of 1: serine--tRNA ligase (EC 6.1.1.11). Genes: serS (LY71_11647, A0A2T0TFH3)
  tRNA(Ser) + L-serine + ATP = L-seryl-tRNA(Ser) + AMP + diphosphate + H(+) [RHEA:12292]
  tRNA(Sec) + L-serine + ATP = L-seryl-tRNA(Sec) + AMP + diphosphate + H(+) [RHEA:42580]

Sub-pathway: selenocysteinyl-tRNA(Sec) from L-seryl-tRNA(Sec) (bacterial route)
Step 1 of 1: L-seryl-tRNA(Sec) selenium transferase (EC 2.9.1.1). Genes: selA (LY71_11860, A0A2T0T8V7)
  L-seryl-tRNA(Sec) + selenophosphate + H(+) = L-selenocysteinyl-tRNA(Sec) + phosphate [RHEA:22728]

Pathway: selenocysteinyl-tRNA(Sec) biosynthesis (aminoacyl-trna biosynthesis) in Geodermatophilus tzadiensis.
